EMBL GEMs Thermobaculum terrenum ATCC BAA 798: genome-scale metabolic model of Thermobaculum terrenum ATCC BAA 798
Built automatically with CarveMe from the RefSeq genome (Machado et al. 2018, PMID 30192979).

The model has 1425 reactions, 1058 metabolites and 642 genes. Metabolites by compartment: cytosol 768, extracellular space 162, periplasm 128.
The model file names no subsystems; reactions are grouped by the subsystem or pathway that their identifiers have in BiGG, VMH, KEGG or MetaCyc, so a group may be only a fragment of its pathway.

Subsystems (reactions, genes):
- Exchange and demand reactions: 165, 0
- Cofactor and Prosthetic Group Biosynthesis: 121, 87
- Glycerophospholipid metabolism: 107, 12
- Alternate Carbon Metabolism: 90, 87
- Cell Envelope Biosynthesis: 83, 30
- Transport, Inner Membrane: 82, 31
- Transport: 79, 51
- Nucleotide Salvage Pathway: 67, 38
- Inorganic Ion Transport and Metabolism: 47, 25
- Membrane Lipid Metabolism: 38, 13
- Transport, Outer Membrane Porin: 36, 1
- Transport, extracellular: 26, 5
- Purine and Pyrimidine Biosynthesis: 25, 22
- Arginine and proline metabolism: 22, 20
- Tyrosine, Tryptophan, and Phenylalanine Metabolism: 20, 24
- Glycolysis / Gluconeogenesis: 20, 27
- Reactions with no subsystem: 18, 11
- Valine, leucine, and isoleucine metabolism: 17, 17
- Methionine Metabolism: 17, 9
- Murein Recycling: 15, 8
- Citric Acid Cycle: 13, 17
- Pentose phosphate pathway: 13, 14
- Cysteine Metabolism: 11, 9
- Folate Metabolism: 11, 6
- Oxidative Phosphorylation: 11, 22
- PHAs Metabolism: 10, 1
- Alanine and Aspartate Metabolism: 9, 12
- Carbohydrates and related molecules: 9, 5
- Threonine and Lysine Metabolism: 9, 8
- Histidine metabolism: 9, 10
- Amino acids and related molecules: 8, 6
- Phosphate and sulfur: 8, 1
- Pyruvate metabolism: 7, 4
- Glycine and Serine Metabolism: 7, 8
- Murein Biosynthesis: 7, 3
- Transport, Outer Membrane: 6, 1
- 4 hydroxyphenylacetate catabolism: 6, 4
- Aromatic Compound degradation: 6, 6
- Vitamins and Cofactor Biosynthesis: 6, 4
- Mannan Metabolism: 6, 2
- Xylan Metabolism: 6, 4
- Aromatic Compounds Degradation, B Ketoadipate pathway: 5, 2
- Purine metabolism: 5, 2
- Sulfur metabolism: 5, 2
- Pyrimidine metabolism: 5, 2
- Lipids: 4, 1
- Methylglyoxal Metabolism: 4, 7
- Energy Metabolism: 4, 6
- Central Metabolism: 4, 7
- Galactose metabolism: 4, 3
- Glutamate metabolism: 4, 6
- NAD Metabolism: 4, 2
- Tyrosine metabolism: 3, 2
- Riboflavin metabolism: 3, 3
- Butanoate metabolism: 3, 4
- Lysine biosynthesis: 3, 2
- TCA cycle: 3, 1
- Nitrogen metabolism: 3, 2
- Secondary transporters: 3, 0
- Fatty Acid Metabolism: 3, 0
- Membrane bioenergetics: 3, 2
- Glyoxylate Metabolism: 3, 5
- Glyoxylate and dicarboxylate metabolism: 3, 7
- Amino Acid Metabolism: 3, 3
- Glycolysis: 2, 1
- Aromatic Acid Breakdown: 2, 1
- Fatty Acid Degradation: 2, 2
- Nucleotide Metabolism: 2, 2
- Nucleotides: 2, 2
- Glycerolipid metabolism: 2, 3
- Starch and sucrose metabolism: 2, 5
- Folate biosynthesis: 2, 3
- Polyprenyl Metabolism: 2, 1
- Fatty acid synthesis: 2, 0
- Fructose and mannose metabolism: 2, 4
- Putative Transporters: 2, 1
- Glucan Metabolism: 2, 2
- Biomass and maintenance functions: 2, 2
- Gluconeogenesis: 2, 1
- Anaplerotic Reactions: 2, 2
- Nucleotides and nucleic acids: 2, 4
- Pentose and glucuronate interconversions: 2, 0
- Glycine, serine, alanine, and threonine metabolism: 2, 2
- Ubiquinone and other terpenoid-quinone biosynthesis: 1, 1
- Benzoate degradation: 1, 0
- Propanoate metabolism: 1, 1
- Redox Metabolism: 1, 1
- Starch metabolism: 1, 1
- ATP-driven transport: 1, 0
- ARG transport: 1, 0
- Cellulose Metabolism: 1, 0
- Alternate Carbon and Nitrogen source, Amines and Polyamines Metabolism: 1, 1
- UTP/CTP de novo Synthesis: 1, 1
- Glycine, serine and threonine metabolism: 1, 0
- One carbon pool by folate: 1, 1
- DGLU transport: 1, 0
- Glycogen Metabolism: 1, 1
- Citrate cycle (TCA cycle): 1, 1
- Laminarine Metabolism: 1, 2
- Photosynthesis: 1, 1
- Inositol phosphate metabolism: 1, 2
- Nicotinate and nicotinamide metabolism: 1, 1
- Valine, leucine and isoleucine degradation: 1, 0
- Photorespiration/Glyoxylate Degredation: 1, 0
- Vitamin B6 metabolism: 1, 1
- Pyridoxine Metabolism: 1, 1
- Raffinose Metabolism: 1, 1
- Alternate Carbon source: 1, 1
- Glycogen and sucrose metabolism: 1, 0
- Alanine, aspartate and glutamate metabolism: 1, 1
- Cofactor and Prosthetic Group Metabolism: 1, 3
- Thiamine metabolism: 1, 2
- Tryptophan metabolism: 1, 3

Biomass reaction Biomass reaction: 0.000215957 10-Formyltetrahydrofolate + 0.497466 L-Alanine + 0.000215957 S-Adenosyl-L-methionine + 0.286451 L-Arginine + 0.233442 L-Asparagine + 0.233442 L-Aspartate + 52.4155 ATP + 0.00504062 Calcium + 0.00504062 Chloride + 0.000557809 Coenzyme A + 9.68419e-05 Co2+ + 0.129292 CTP + 0.000686609 Cu2+ + 0.0886878 L-Cysteine + 0.0253397 DATP + 0.0261638 DCTP + 0.0261638 DGTP + 0.0253397 DTTP + 0.000215957 Flavin adenine dinucleotide oxidized + 0.00650293 Fe2+ + 0.00756142 Fe3+ + 0.254849 L-Glutamine + 0.254849 L-Glutamate + 0.59329 Glycine + 0.208303 GTP + 47.0666 H2O + 0.0917461 L-Histidine + 0.281354 L-Isoleucine + 0.189029 Potassium + 0.436303 L-Leucine + 0.332324 L-Lysine + 0.148832 L-Methionine + 0.00840103 Magnesium + 0.000215957 5,10-Methylenetetrahydrofolate + 0.000669178 Mn2+ + 9.68419e-05 Menaquinol 8 + 0.00177318 Nicotinamide adenine dinucleotide + 0.000432883 Nicotinamide adenine dinucleotide phosphate + 0.179414 L-Phenylalanine + 0.214074 L-Proline + 0.000215957 Pyridoxal 5'-phosphate + 0.000215957 Riboflavin + 0.208977 L-Serine + 0.004201 Sulfate + 0.000215957 5,6,7,8-Tetrahydrofolate + 0.000215957 Thiamine diphosphate + 0.245675 L-Threonine + 0.0550478 L-Tryptophan + 0.133541 L-Tyrosine + 0.0968419 Undecaprenyl-diphospho-N-acetylmuramoyl-(N-acetylglucosamine)-L-ala-D-glu-meso-2,6-diaminopimeloyl-D-ala-D-ala + 0.139553 UTP + 0.409798 L-Valine + 0.000330231 Zinc => 52.2462 ADP + 52.2462 H+ + 52.242 Phosphate + 0.749462 Diphosphate